Organism: Vanilla planifolia
Source: MapMan bin assignment (PLAZA 5.0)

Genes assigned to this bin (2):
- HPP92_026567
- HPP92_018753

MapMan bin: Protein modification > phosphorylation > CMGC protein kinase superfamily > CK-II protein kinase heterodimer > catalytic subunit alpha
Identifier: 18.4.3.9.1
Parent bin: Protein modification > phosphorylation > CMGC protein kinase superfamily > CK-II protein kinase heterodimer
